A KEGG organism pathway
Organism: Oncorhynchus keta (chum salmon) (Eukaryotes > Animals > Fishes > other Teleostei)
Projected from a reference pathway through KEGG orthologs, so not all of it need apply to this organism.

Reaction sequence 1
1. L-Glutamate => 4-Aminobutanoate. L-Glutamate <=> 4-Aminobutanoate + CO2 (R00261, EC 4.1.1.15). Catalysed by glutamate decarboxylase: gad1a (118367082), gad2 (118372280), gad1b (118377271), gad3 (118382604), 118386033, 118395038.
2. 4-Aminobutanoate <=> Succinate semialdehyde. 4-Aminobutanoate + 2-Oxoglutarate <=> Succinate semialdehyde + L-Glutamate (R01648, EC 2.6.1.19). Catalysed by 4-aminobutyrate aminotransferase / (S)-3-amino-2-methylpropionate transaminase: 118376388, abat (118383034).
3. Succinate semialdehyde => Succinate. Succinate semialdehyde + NAD+ + H2O <=> Succinate + NADH + H+ (R00713, EC 1.2.1.24). Catalysed by succinate-semialdehyde dehydrogenase: 118364502, 118367546.

Further reactions
- L-Glutamate <=> Ammonia + 2-Oxoglutarate. L-Glutamate + NAD+ + H2O <=> 2-Oxoglutarate + Ammonia + NADH + H+ (R00243, EC 1.4.1.3). Catalysed by glutamate dehydrogenase (NAD(P)+): 118357442, 118369616, 118373709, 118400972.
- L-Glutamate <=> Ammonia + 2-Oxoglutarate. L-Glutamate + NADP+ + H2O <=> 2-Oxoglutarate + Ammonia + NADPH + H+ (R00248, EC 1.4.1.3). Catalysed by glutamate dehydrogenase (NAD(P)+): 118357442, 118369616, 118373709, 118400972.
- L-Glutamate => L-Glutamine. ATP + L-Glutamate + Ammonia <=> ADP + Orthophosphate + L-Glutamine (R00253, EC 6.3.1.2). Catalysed by glutamine synthetase: 118358982, glulb (118372990), 118387573, 118394734, 118402037.
- L-Glutamine => Ammonia + L-Glutamate. L-Glutamine + H2O <=> L-Glutamate + Ammonia (R00256, EC 3.5.1.2, 6.3.5.5). Catalysed by glutaminase: 118359672, 118361359, 118363712, 118367156, glsa (118370177), 118389602, glsl (118395771), 118400628; carbamoyl-phosphate synthase / aspartate carbamoyltransferase / dihydroorotase: 118386940, cad (118398613).
- Ammonia => Carbamoyl phosphate. 2 ATP + Ammonia + CO2 + H2O <=> 2 ADP + Orthophosphate + Carbamoyl phosphate (R00149, EC 6.3.4.16). Catalysed by carbamoyl-phosphate synthase (ammonia): cps1 (118366886).
- L-Glutamine => Carbamoyl phosphate. 2 ATP + L-Glutamine + HCO3- + H2O <=> 2 ADP + Orthophosphate + L-Glutamate + Carbamoyl phosphate (R00575, EC 6.3.5.5). Catalysed by carbamoyl-phosphate synthase / aspartate carbamoyltransferase / dihydroorotase: 118386940, cad.
- 2-Oxoglutaramate => 2-Oxoglutarate. 2-Oxoglutaramate + H2O <=> 2-Oxoglutarate + Ammonia (R00269, EC 3.5.1.3). Catalysed by omega-amidase: nit2 (118400709).
- L-Glutamine => D-Glucosamine 6-phosphate. L-Glutamine + D-Fructose 6-phosphate <=> L-Glutamate + D-Glucosamine 6-phosphate (R00768, EC 2.6.1.16). Catalysed by glutamine---fructose-6-phosphate transaminase (isomerizing): 118358330, 118374580, 118375921, 118384926, 118393195.
- L-Glutamine => 5-Phosphoribosylamine. 5-Phosphoribosylamine + Diphosphate + L-Glutamate <=> L-Glutamine + 5-Phospho-alpha-D-ribose 1-diphosphate + H2O (R01072, EC 2.4.2.14). Catalysed by amidophosphoribosyltransferase: ppat (118359025), 118392671.
- (S)-1-Pyrroline-5-carboxylate <=> L-Glutamate. (S)-1-Pyrroline-5-carboxylate + NAD+ + 2 H2O <=> L-Glutamate + NADH + H+ (R00707, EC 1.2.1.88). Catalysed by 1-pyrroline-5-carboxylate dehydrogenase: aldh4a1 (118388489), 118400220.
- (S)-1-Pyrroline-5-carboxylate <=> L-Glutamate. (S)-1-Pyrroline-5-carboxylate + NADP+ + 2 H2O <=> L-Glutamate + NADPH + H+ (R00708, EC 1.2.1.88). Catalysed by 1-pyrroline-5-carboxylate dehydrogenase: aldh4a1, 118400220.
- Citrate => beta-Citryl-L-glutamate. ATP + Citrate + L-Glutamate <=> ADP + Orthophosphate + beta-Citryl-L-glutamate (R10677, EC 6.3.1.17). Catalysed by beta-citrylglutamate/N-acetylaspartylglutamate synthase: 118360188, 118361096.
- L-Alanine <=> Pyruvate. L-Alanine + 2-Oxoglutarate <=> Pyruvate + L-Glutamate (R00258, EC 2.6.1.2). Catalysed by alanine transaminase: 118358346, 118370247, si:ch211-217a12.1 (118373173), 118374493, 118393747, 118394838, 118395945, 118401990.
- L-Alanine => Pyruvate. L-Alanine + Glyoxylate <=> Pyruvate + Glycine (R00369, EC 2.6.1.44). Catalysed by alanine-glyoxylate transaminase / (R)-3-amino-2-methylpropionate-pyruvate transaminase: agxt2 (118391571); alanine-glyoxylate transaminase / serine-glyoxylate transaminase / serine-pyruvate transaminase: agxta (118400705), agxtb (118402371).
- 2-Oxosuccinamate => Oxaloacetate. 2-Oxosuccinamate + H2O <=> Oxaloacetate + Ammonia (R00348, EC 3.5.1.3). Catalysed by omega-amidase: nit2.
- L-Aspartate <=> Oxaloacetate. L-Aspartate + 2-Oxoglutarate <=> Oxaloacetate + L-Glutamate (R00355, EC 2.6.1.1). Catalysed by aspartate aminotransferase, cytoplasmic: got1l1 (118358334), 118398614, 118402783; aspartate aminotransferase, mitochondrial: 118359910, 118393908, got2a (118396684), 118401250.
- L-Aspartate => Oxaloacetate. L-Aspartate + H2O + Oxygen <=> Oxaloacetate + Ammonia + Hydrogen peroxide (R00357, EC 1.4.3.2). Catalysed by L-amino-acid oxidase: 118373662, 118397336.
- D-Aspartate => Oxaloacetate. D-Aspartate + H2O + Oxygen <=> Oxaloacetate + Ammonia + Hydrogen peroxide (R00359, EC 1.4.3.1). Catalysed by D-aspartate oxidase: ddo (118368066).
- L-Asparagine => L-Aspartate. L-Asparagine + H2O <=> L-Aspartate + Ammonia (R00485, EC 3.5.1.1). Catalysed by L-asparaginase / beta-aspartyl-peptidase: si:dkey-103j14.5 (118361092), asrgl1 (118373648).
- L-Aspartate => N-Acetyl-L-aspartate. Acetyl-CoA + L-Aspartate <=> CoA + N-Acetyl-L-aspartate (R00487, EC 2.3.1.17). Catalysed by aspartate N-acetyltransferase: 118368879, 118383606, 118392102.
- N-Acetyl-L-aspartate => L-Aspartate. N-Acetyl-L-aspartate + H2O <=> Acetate + L-Aspartate (R00488, EC 3.5.1.15). Catalysed by aspartoacylase: aspa (118390076).
- L-Aspartate <=> L-Asparagine. ATP + L-Aspartate + L-Glutamine + H2O <=> AMP + Diphosphate + L-Asparagine + L-Glutamate (R00578, EC 6.3.5.4). Catalysed by asparagine synthase (glutamine-hydrolysing): asns (118398020), 118399508.
- L-Aspartate => N6-(1,2-Dicarboxyethyl)-AMP. GTP + IMP + L-Aspartate <=> GDP + Orthophosphate + N6-(1,2-Dicarboxyethyl)-AMP (R01135, EC 6.3.4.4). Catalysed by adenylosuccinate synthase: 118362435, 118368355, 118377286, 118385109, 118386977, 118390371, 118398587, 118402825.
- N6-(1,2-Dicarboxyethyl)-AMP => Fumarate. N6-(1,2-Dicarboxyethyl)-AMP <=> Fumarate + AMP (R01083, EC 4.3.2.2). Catalysed by adenylosuccinate lyase: 118365153, 118384369.
- L-Aspartate => N-Carbamoyl-L-aspartate. Carbamoyl phosphate + L-Aspartate <=> Orthophosphate + N-Carbamoyl-L-aspartate (R01397, EC 2.1.3.2). Catalysed by carbamoyl-phosphate synthase / aspartate carbamoyltransferase / dihydroorotase: 118386940, cad.
- L-Aspartate => N-(L-Arginino)succinate. ATP + L-Citrulline + L-Aspartate <=> AMP + Diphosphate + N-(L-Arginino)succinate (R01954, EC 6.3.4.5). Catalysed by argininosuccinate synthase: ass1 (118385294).
- N-(L-Arginino)succinate => Fumarate. N-(L-Arginino)succinate <=> Fumarate + L-Arginine (R01086, EC 4.3.2.1). Catalysed by argininosuccinate lyase: asl (118366041).
- N-Acetyl-L-aspartate => N-Acetylaspartylglutamate. ATP + N-Acetyl-L-aspartate + L-Glutamate <=> ADP + Orthophosphate + N-Acetylaspartylglutamate (R10678, EC 6.3.2.41). Catalysed by beta-citrylglutamate/N-acetylaspartylglutamate synthase: 118360188, 118361096.

Compounds on the reference map, across all species
Ammonia; Pyruvate; L-Glutamate; 2-Oxoglutarate; Oxaloacetate; L-Alanine; Succinate; L-Aspartate; L-Glutamine; Fumarate; L-Asparagine; Citrate; Carbamoyl phosphate; Succinate semialdehyde; 4-Aminobutanoate; D-Glucosamine 6-phosphate; D-Aspartate; N-Carbamoyl-L-aspartate; 2-Oxoglutaramate; N-Acetyl-L-aspartate; 2-Oxosuccinamate; 5-Phosphoribosylamine; N-(L-Arginino)succinate; N6-(1,2-Dicarboxyethyl)-AMP; (S)-1-Pyrroline-5-carboxylate; N-Acetylaspartylglutamate; beta-Citryl-L-glutamate; N-Acetylaspartylglutamylglutamate

The pathway described above: Alanine, aspartate and glutamate metabolism - Oncorhynchus keta (chum salmon)
KEGG pathway oke00250
Class: Metabolism > Amino acid metabolism

Modules complete in this genome
- GABA (gamma-Aminobutyrate) shunt (M00027)

Related pathways
- Glycolysis / Gluconeogenesis; Citrate cycle (TCA cycle); Arginine biosynthesis; Purine metabolism; Pyrimidine metabolism; Glycine, serine and threonine metabolism; Arginine and proline metabolism; Histidine metabolism; beta-Alanine metabolism; D-Amino acid metabolism; Glutathione metabolism; Amino sugar and nucleotide sugar metabolism; Pyruvate metabolism; Glyoxylate and dicarboxylate metabolism; Butanoate metabolism; C5-Branched dibasic acid metabolism; Nicotinate and nicotinamide metabolism; Pantothenate and CoA biosynthesis; Porphyrin metabolism; Nitrogen metabolism
